Protein lipoylation via endogenous pathway in Luteococcus japonicus LSP_Lj1

Class: Protein modification. Proteins placed by automatic annotation (unreviewed entries).

Sub-pathway: protein N(6)-(lipoyl)lysine from octanoyl-[acyl-carrier-protein]
Step 1 of 2: lipoyl(octanoyl) transferase (EC 2.3.1.181). Genes: lipB (FM114_02650, A0A1R4IMA9)
  octanoyl-[ACP] + L-lysyl-[protein] = N(6)-octanoyl-L-lysyl-[protein] + holo-[ACP] + H(+) [RHEA:17665]
Step 2 of 2: lipoyl synthase (EC 2.8.1.8). Genes: lipA (FM114_02645, A0A1R4IMB0)
  [[Fe-S] cluster scaffold protein carrying a second [4Fe-4S](2+) cluster] + N(6)-octanoyl-L-lysyl-[protein] + 2 oxidized [2Fe-2S]-[ferredoxin] + 2 S-adenosyl-L-methionine + 4 H(+) = [[Fe-S] cluster scaffold protein] + N(6)-[(R)-dihydrolipoyl]-L-lysyl-[protein] + 4 Fe(3+) + 2 hydrogen sulfide + 2 5'-deoxyadenosine + 2 L-methionine + 2 reduced [2Fe-2S]-[ferredoxin] [RHEA:16585]
